L-phenylalanine biosynthesis in Acetanaerobacterium elongatum

Class: Amino-acid biosynthesis. Proteins placed by automatic annotation (unreviewed entries).

Sub-pathway: phenylpyruvate from prephenate
Step 1 of 1: prephenate dehydratase (EC 4.2.1.51); chorismate mutase (EC 5.4.99.5). Genes: SAMN05192585_1356 (A0A1H0EPL4)
  prephenate + H(+) = 3-phenylpyruvate + CO2 + H2O [RHEA:21648]
  chorismate = prephenate [RHEA:13897]
